Cofactor and Prosthetic Group Biosynthesis in Pantoea ananatis LMG 20103
Subsystem of EMBL GEMs Pantoea ananatis LMG 20103, a genome-scale metabolic model of Pantoea ananatis LMG 20103. It holds 160 reactions and 161 genes.
The model file names no subsystems; reactions are grouped by the subsystem or pathway that their identifiers have in BiGG, VMH, KEGG or MetaCyc, so a group may be only a fragment of its pathway.

1. 4-amino-4-deoxychorismate synthase, EC 2.6.1.85
   Chorismate + L-Glutamine => 4-amino-4-deoxychorismate + L-Glutamate  (cytosol)
   Genes: WP_013027495.1 and WP_041457671.1

2. 4-aminobenzoate synthase, EC 4.1.3.38
   4-amino-4-deoxychorismate => 4-Aminobenzoate + H+ + Pyruvate  (cytosol)
   Genes: WP_013025369.1 or WP_013025370.1

3. Dihydropteroate synthase, EC 2.5.1.15
   4-Aminobenzoate + 6-hydroxymethyl-dihydropterin pyrophosphate => Dihydropteroate + Diphosphate  (cytosol)
   Genes: WP_014595161.1

4. Dihydrofolate synthase, EC 6.3.2.17
   ATP + Dihydropteroate + L-Glutamate => ADP + 7,8-Dihydrofolate + H+ + Phosphate  (cytosol)
   Genes: WP_013026545.1

5. Dihydrofolate reductase, EC 1.5.1.3
   7,8-Dihydrofolate + H+ + NADPH <=> NADP+ + 5,6,7,8-Tetrahydrofolate  (cytosol)
   Genes: WP_024472273.1

6. 1-deoxy-D-xylulose 5-phosphate synthase, EC 2.2.1.7
   Glyceraldehyde 3-phosphate + H+ + Pyruvate => CO2 + 1-deoxy-D-xylulose 5-phosphate  (cytosol)
   Genes: WP_026021088.1

7. 1-deoxy-D-xylulose reductoisomerase, EC 1.1.1.267
   1-deoxy-D-xylulose 5-phosphate + H+ + NADPH => 2-C-methyl-D-erythritol 4-phosphate + NADP+  (cytosol)
   Genes: WP_024472048.1

8. 2-C-methyl-D-erythritol 4-phosphate cytidylyltransferase, EC 2.7.7.60
   2-C-methyl-D-erythritol 4-phosphate + CTP + H+ => 4-(cytidine 5'-diphospho)-2-C-methyl-D-erythritol + Diphosphate  (cytosol)
   Genes: WP_013026919.1

9. 4-(cytidine 5'-diphospho)-2-C-methyl-D-erythritol kinase, EC 2.7.1.148
   4-(cytidine 5'-diphospho)-2-C-methyl-D-erythritol + ATP => 2-phospho-4-(cytidine 5'-diphospho)-2-C-methyl-D-erythritol + ADP + H+  (cytosol)
   Genes: WP_013025521.1

10. 2-C-methyl-D-erythritol 2,4-cyclodiphosphate synthase, EC 4.6.1.12
   2-phospho-4-(cytidine 5'-diphospho)-2-C-methyl-D-erythritol => 2-C-methyl-D-erythritol 2,4-cyclodiphosphate + CMP  (cytosol)
   Genes: WP_013026918.1

11. 2C-methyl-D-erythritol 2,4 cyclodiphosphate dehydratase
   2-C-methyl-D-erythritol 2,4-cyclodiphosphate + NADH => 1-hydroxy-2-methyl-2-(E)-butenyl 4-diphosphate + H2O + NAD+  (cytosol)
   Genes: WP_014594315.1

12. 1-hydroxy-2-methyl-2-(E)-butenyl 4-diphosphate reductase (dmpp), EC 1.17.1.2
   H+ + 1-hydroxy-2-methyl-2-(E)-butenyl 4-diphosphate + NADH => Dimethylallyl diphosphate + H2O + NAD+  (cytosol)
   Genes: WP_013024566.1 or WP_026021040.1

13. Dimethylallyltranstransferase, EC 2.5.1.1
   Dimethylallyl diphosphate + Isopentenyl diphosphate => Geranyl diphosphate + Diphosphate  (cytosol)
   Genes: WP_013024867.1 or WP_014333254.1

14. Geranyltranstransferase, EC 2.5.1.10
   Geranyl diphosphate + Isopentenyl diphosphate => Farnesyl diphosphate + Diphosphate  (cytosol)
   Genes: WP_013024867.1 or WP_013027995.1 or WP_014333254.1

15. Heme O synthase, EC 2.5.1.-
   Farnesyl diphosphate + H2O + Protoheme => Heme O + Diphosphate  (cytosol)
   Genes: WP_013024877.1

16. Octaprenyl pyrophosphate synthase, EC 2.5.1.90
   Farnesyl diphosphate + 5 Isopentenyl diphosphate => All-trans-Octaprenyl diphosphate + 5 Diphosphate  (cytosol)
   Genes: WP_013024338.1

17. 1,4-dihydroxy-2-naphthoate octaprenyltransferase
   1,4-Dihydroxy-2-naphthoate + All-trans-Octaprenyl diphosphate => 2-Demethylmenaquinone 8 + CO2 + H+ + Diphosphate  (cytosol)

18. S-adenosylmethione:2-demethylmenaquinone methyltransferase
   2-Demethylmenaquinone 8 + S-Adenosyl-L-methionine => S-Adenosyl-L-homocysteine + H+ + Menaquinone 8  (cytosol)
   Genes: WP_013025704.1 or WP_013027693.1 or WP_014595026.1

19. L-aspartate oxidase
   L-Aspartate + Menaquinone 8 => H+ + Iminoaspartate + Menaquinol 8  (cytosol)
   Genes: WP_041458014.1

20. Quinolinate synthase, EC 2.5.1.72
   Dihydroxyacetone phosphate + Iminoaspartate => 2 H2O + Phosphate + Quinolinate  (cytosol)
   Genes: WP_013025081.1

21. Nicotinate-nucleotide diphosphorylase (carboxylating), EC 2.4.2.19
   2 H+ + 5-Phospho-alpha-D-ribose 1-diphosphate + Quinolinate => CO2 + Nicotinate D-ribonucleotide + Diphosphate  (cytosol)
   Genes: WP_041457474.1

22. Hydroxybenzoate octaprenyltransferase, EC 2.5.1.39
   4-Hydroxybenzoate + All-trans-Octaprenyl diphosphate => 3-Octaprenyl-4-hydroxybenzoate + Diphosphate  (cytosol)
   Genes: WP_013024153.1

23. Octaprenyl-hydroxybenzoate decarboxylase, EC 4.1.1.98
   3-Octaprenyl-4-hydroxybenzoate + H+ => 2-Octaprenylphenol + CO2  (cytosol)
   Genes: WP_013024103.1 or WP_013025503.1 or WP_013026541.1 or (WP_013024103.1 and WP_013026541.1)

24. 2-Octaprenylphenol hydroxylase
   2-Octaprenylphenol + 0.5 O2 => 2-Octaprenyl-6-hydroxyphenol  (cytosol)
   Genes: WP_013024097.1

25. Undecaprenyl diphosphate synthase, EC 2.5.1, 2.5.1.31, 2.5.1.
   Farnesyl diphosphate + 8 Isopentenyl diphosphate => 8 Diphosphate + Undecaprenyl diphosphate  (cytosol)
   Genes: WP_013024690.1

26. Isopentenyl-diphosphate D-isomerase, EC 5.3.3.2
   Isopentenyl diphosphate <=> Dimethylallyl diphosphate  (cytosol)
   Genes: WP_014593247.1

27. 1-hydroxy-2-methyl-2-(E)-butenyl 4-diphosphate reductase (ipdp), EC 1.17.1.2
   H+ + 1-hydroxy-2-methyl-2-(E)-butenyl 4-diphosphate + NADH => H2O + Isopentenyl diphosphate + NAD+  (cytosol)
   Genes: WP_013024566.1 or WP_026021040.1

28. 2C-methyl-D-erythritol 2,4 cyclodiphosphate dehydratase
   2-C-methyl-D-erythritol 2,4-cyclodiphosphate + 2 Flavodoxin reduced + H+ => 2 Flavodoxin semi oxidized + 1-hydroxy-2-methyl-2-(E)-butenyl 4-diphosphate + H2O  (cytosol)
   Genes: (WP_006118431.1 and WP_014594315.1) or (WP_013027050.1 and WP_014594315.1)

29. Pyridoxine 5'-phosphate synthase
   1-deoxy-D-xylulose 5-phosphate + NAD+ + O-Phospho-4-hydroxy-L-threonine => CO2 + H+ + 2 H2O + NADH + Pyridoxine 5'-phosphate + Phosphate  (cytosol)
   Genes: WP_013024578.1 and WP_013026764.1

30. Pyridoxine 5'-phosphate oxidase, EC 1.4.3.5
   O2 + Pyridoxine 5'-phosphate => Hydrogen peroxide + Pyridoxal 5'-phosphate  (cytosol)
   Genes: WP_013027409.1 or WP_015700385.1

31. D-alanine transaminase
   D-Alanine + Pyridoxal 5'-phosphate => Pyridoxamine 5'-phosphate + Pyruvate  (cytosol)
   Genes: WP_013025216.1 or WP_015699732.1 or (WP_013025216.1 and WP_015699732.1)

32. Hypothetical enyme, EC 3.1.3.74
   H2O + Pyridoxamine 5'-phosphate => Phosphate + Pyridoxamine  (cytosol)
   Genes: WP_013025033.1

33. Pyridoxamine kinase, EC 2.7.1.35
   ATP + Pyridoxamine => ADP + H+ + Pyridoxamine 5'-phosphate  (cytosol)
   Genes: WP_013025653.1

34. Pyridoxamine 5'-phosphate oxidase, EC 1.4.3.5
   H2O + O2 + Pyridoxamine 5'-phosphate => Hydrogen peroxide + Ammonium + Pyridoxal 5'-phosphate  (cytosol)
   Genes: WP_013027409.1 or WP_015700385.1

35. Alanine transaminase
   L-Alanine + Pyridoxal 5'-phosphate => Pyridoxamine 5'-phosphate + Pyruvate  (cytosol)
   Genes: WP_013025216.1 or WP_015699732.1 or (WP_013025216.1 and WP_015699732.1)

36. Pyridoxal 5-phosphate phosphatase, EC 3.1.3.74
   H2O + Pyridoxal 5'-phosphate => Phosphate + Pyridoxal  (cytosol)
   Genes: WP_013023994.1 or WP_013024086.1 or WP_013025033.1 or WP_022623676.1

37. Pyridoxal kinase, EC 2.7.1.35
   ATP + Pyridoxal => ADP + H+ + Pyridoxal 5'-phosphate  (cytosol)
   Genes: WP_013025653.1

38. Pyridoxine 5-phosphate phosphatase, EC 3.1.3.74
   H2O + Pyridoxine 5'-phosphate => Phosphate + Pyridoxine  (cytosol)
   Genes: WP_013025033.1 or WP_022623676.1

39. Pyridoxine kinase, EC 2.7.1.35
   ATP + Pyridoxine => ADP + H+ + Pyridoxine 5'-phosphate  (cytosol)
   Genes: WP_013025653.1

40. Thiazole phosphate synthesis
   ATP + L-Cysteine + 1-deoxy-D-xylulose 5-phosphate + L-Tyrosine => 4-Methyl-5-(2-phosphoethyl)-thiazole + L-Alanine + AMP + CO2 + H+ + H2O + Diphosphate + 4-Hydroxy-benzyl alcohol  (cytosol)
   Genes: WP_013028007.1 or WP_041457516.1

41. Thiamine-phosphate diphosphorylase, EC 2.5.1.3
   2-Methyl-4-amino-5-hydroxymethylpyrimidine diphosphate + 4-Methyl-5-(2-phosphoethyl)-thiazole + H+ => Diphosphate + Thiamin monophosphate  (cytosol)
   Genes: WP_013024119.1

42. Thiamine-phosphate kinase, EC 2.7.4.16
   ATP + Thiamin monophosphate => ADP + Thiamine diphosphate  (cytosol)
   Genes: WP_013024869.1 or WP_041457516.1

43. Thiamin pyrophosphatase, EC 3.6.1.15
   H2O + Thiamine diphosphate => H+ + Phosphate + Thiamin monophosphate  (cytosol)
   Genes: WP_013025399.1

44. Gamma-glutamylcysteine synthetase, EC 6.3.2.2
   ATP + L-Cysteine + L-Glutamate => ADP + Gamma-L-Glutamyl-L-cysteine + H+ + Phosphate  (cytosol)
   Genes: WP_013026900.1

45. Glutathione synthetase, EC 6.3.2.3
   ATP + Gamma-L-Glutamyl-L-cysteine + Glycine => ADP + Reduced glutathione + H+ + Phosphate  (cytosol)
   Genes: WP_013027087.1

46. Formaldehyde glutathione ligase (spontaneous), EC 4.4.1.22
   Formaldehyde + Reduced glutathione <=> Hydroxymethylglutathione  (cytosol)
   Genes: none (spontaneous)

47. Formaldehyde dehydrogenase, EC 1.1.1, 1.1.1.284
   Hydroxymethylglutathione + NAD+ <=> S-Formylglutathione + H+ + NADH  (cytosol)
   Genes: WP_013026426.1

48. S-Formylglutathione hydralase, EC 3.1.2.12
   S-Formylglutathione + H2O => Formate + Reduced glutathione + H+  (cytosol)
   Genes: WP_013026427.1

49. Glutathione oxidoreductase, EC 1.8.1.7
   Oxidized glutathione + H+ + NADPH <=> 2 Reduced glutathione + NADP+  (cytosol)
   Genes: WP_013027609.1

50. Glutamyl-tRNA synthetase, EC 6.1.1.24
   ATP + L-Glutamate + TRNA (Glu) => AMP + L-Glutamyl-tRNA(Glu) + Diphosphate  (cytosol)
   Genes: WP_013024663.1 or WP_013026632.1

51. Glutamyl-tRNA reductase, EC 1.2.1.70
   L-Glutamyl-tRNA(Glu) + H+ + NADPH => L-Glutamate 1-semialdehyde + NADP+ + TRNA (Glu)  (cytosol)
   Genes: WP_013025523.1

52. Glutamate-1-semialdehyde aminotransferase, EC 5.4.3.8
   L-Glutamate 1-semialdehyde <=> 5-Amino-4-oxopentanoate  (cytosol)
   Genes: WP_013024673.1

53. Porphobilinogen synthase, EC 4.2.1.24
   2 5-Amino-4-oxopentanoate => H+ + 2 H2O + Porphobilinogen  (cytosol)
   Genes: WP_041457848.1

54. Hydroxymethylbilane synthase, EC 4.3.1.8
   H2O + 4 Porphobilinogen => Hydroxymethylbilane + 4 Ammonium  (cytosol)

55. Uroporphyrinogen-III synthase, EC 4.2.1.75
   Hydroxymethylbilane => H2O + Uroporphyrinogen III  (cytosol)
   Genes: WP_013024066.1

56. Uroporphyrinogen methyltransferase, EC 2.1.1.107
   2 S-Adenosyl-L-methionine + Uroporphyrinogen III => 2 S-Adenosyl-L-homocysteine + Dihydrosirohydrochlorin + H+  (cytosol)
   Genes: WP_013026925.1 or WP_014595008.1

57. Sirohydrochlorin dehydrogenase (NAD), EC 1.3.1.76
   Dihydrosirohydrochlorin + NAD+ => H+ + NADH + Sirohydrochlorin  (cytosol)
   Genes: WP_013026925.1

58. Sirohydrochlorin ferrochelatase, EC 4.99.1.4
   Fe2+ + Sirohydrochlorin => 3 H+ + Siroheme  (cytosol)
   Genes: WP_013026925.1

59. Uroporphyrinogen decarboxylase (uroporphyrinogen III), EC 4.1.1.37
   4 H+ + Uroporphyrinogen III => 4 CO2 + Coproporphyrinogen III  (cytosol)
   Genes: WP_013024123.1

60. Coproporphyrinogen oxidase (O2 required), EC 1.3.3.3
   Coproporphyrinogen III + 2 H+ + O2 => 2 CO2 + 2 H2O + Protoporphyrinogen IX  (cytosol)
   Genes: WP_013026653.1

61. Protoporphyrinogen oxidase (aerobic), EC 1.3.3.4
   1.5 O2 + Protoporphyrinogen IX => 3 H2O + Protoporphyrin  (cytosol)
   Genes: WP_014605352.1 or WP_015701289.1

62. Ferrochelatase, EC 4.99.1.1
   Fe2+ + Protoporphyrin => 2 H+ + Protoheme  (cytosol)
   Genes: WP_014605551.1

63. Protoporphyrinogen oxidase (anaerobic), EC 1.3.3.4
   3 Fumarate + Protoporphyrinogen IX => Protoporphyrin + 3 Succinate  (cytosol)
   Genes: WP_015701289.1

64. Oxygen Independent coproporphyrinogen-III oxidase, EC 1.3.99.22
   2 S-Adenosyl-L-methionine + Coproporphyrinogen III => 2 CO2 + 2 5'-Deoxyadenosine + 2 L-Methionine + Protoporphyrinogen IX  (cytosol)
   Genes: WP_013027094.1 or WP_014594918.1

65. 5'-deoxyadenosine nuclosidase
   5'-Deoxyadenosine + H2O => 5'-deoxyribose + Adenine  (cytosol)
   Genes: WP_013024677.1

66. O-Phospho-4-hydroxy-L-threonine:2-oxoglutarate aminotransferase, EC 2.6.1.52
   L-Glutamate + 2-Oxo-3-hydroxy-4-phosphobutanoate <=> 2-Oxoglutarate + O-Phospho-4-hydroxy-L-threonine  (cytosol)
   Genes: WP_015700652.1

67. 4-Hydroxy-L-threonine synthase, EC 4.2.3.1
   H2O + O-Phospho-4-hydroxy-L-threonine => 4-Hydroxy-L-threonine + Phosphate  (cytosol)
   Genes: WP_013024552.1

68. 4-Hydroxy-L-threonine kinase, EC 2.7.1
   4-Hydroxy-L-threonine + ATP => ADP + H+ + O-Phospho-4-hydroxy-L-threonine  (cytosol)
   Genes: WP_033770745.1

69. S-adenosylmethione:2-demthylmenaquinole methyltransferase (menaquinone 8), EC 2.1.1.163
   2-Demethylmenaquinol 8 + S-Adenosyl-L-methionine => S-Adenosyl-L-homocysteine + H+ + Menaquinol 8  (cytosol)
   Genes: WP_014595026.1

70. 4-amino-2-methyl-5-phosphomethylpyrimidine synthetase
   5-amino-1-(5-phospho-D-ribosyl)imidazole + H2O => 4-Amino-2-methyl-5-phosphomethylpyrimidine + 2 Formate + 4 H+  (cytosol)
   Genes: WP_013024120.1

71. Phosphomethylpyrimidine kinase, EC 2.7.4.7
   4-Amino-2-methyl-5-phosphomethylpyrimidine + ATP => 2-Methyl-4-amino-5-hydroxymethylpyrimidine diphosphate + ADP  (cytosol)
   Genes: WP_041457721.1

72. 2-Methyl-4-amino-5-hydroxymethylpyrimidine diphosphatase
   2-Methyl-4-amino-5-hydroxymethylpyrimidine diphosphate + H2O => 4-Amino-2-methyl-5-phosphomethylpyrimidine + H+ + Phosphate  (cytosol)
   Genes: WP_013023994.1 or WP_013025399.1

73. 4-amino-2-methyl-5-phosphomethylpyrimidine synthetase
   5-amino-1-(5-phospho-D-ribosyl)imidazole + H2O + NAD+ => 4-Amino-2-methyl-5-phosphomethylpyrimidine + 2 Formate + 3 H+ + NADH  (cytosol)
   Genes: WP_013024120.1

74. Aspartate 1-decarboxylase, EC 4.1.1.15
   L-Aspartate + H+ => Beta-Alanine + CO2  (cytosol)
   Genes: WP_013024658.1 or WP_014333224.1

75. Pantothenate synthase, EC 6.3.2.1
   Beta-Alanine + ATP + (R)-Pantoate => AMP + H+ + (R)-Pantothenate + Diphosphate  (cytosol)
   Genes: WP_013024659.1

76. Pantothenate kinase, EC 2.7.1.33
   ATP + (R)-Pantothenate => D-4'-Phosphopantothenate + ADP + H+  (cytosol)
   Genes: WP_013024113.1 or WP_013027491.1

77. Phosphopantothenate-cysteine ligase, EC 6.3.2.5
   D-4'-Phosphopantothenate + CTP + L-Cysteine => N-((R)-4-Phosphopantothenoyl)-L-cysteine + CMP + H+ + Diphosphate  (cytosol)
   Genes: WP_014604740.1

78. Phosphopantothenoylcysteine decarboxylase, EC 4.1.1.36
   N-((R)-4-Phosphopantothenoyl)-L-cysteine + H+ => CO2 + Pantetheine 4'-phosphate  (cytosol)
   Genes: WP_014604740.1

79. Pantetheine-phosphate adenylyltransferase, EC 2.7.7.3
   ATP + H+ + Pantetheine 4'-phosphate => Dephospho-CoA + Diphosphate  (cytosol)
   Genes: WP_014604743.1

80. Dephospho-CoA kinase, EC 2.7.1.24
   ATP + Dephospho-CoA => ADP + CoA + H+  (cytosol)
   Genes: WP_013024625.1

81. L-aspartate oxidase
   L-Aspartate + Ubiquinone-8 => H+ + Iminoaspartate + Ubiquinol-8  (cytosol)
   Genes: WP_041458014.1

82. L-aspartate oxidase, EC 1.5.99
   L-Aspartate + Fumarate => H+ + Iminoaspartate + Succinate  (cytosol)
   Genes: WP_041458014.1

83. L-aspartate oxidase, EC 1.4.3.16
   L-Aspartate + O2 => H+ + Hydrogen peroxide + Iminoaspartate  (cytosol)
   Genes: WP_041458014.1

84. Biotin synthase (ala-L producing)
   L-Cysteine + Dethiobiotin => L-Alanine + Biotin + 2 H+  (cytosol)
   Genes: WP_013025102.1

85. Biotin synthase, EC 2.8.1.6
   Dethiobiotin + 2 Sulfur <=> Biotin + Hydrogen sulfide  (cytosol)

86. Biotin synthase, EC 2.8.1.6
   S-Adenosyl-L-methionine + Dethiobiotin + Sulfur => Biotin + 5'-Deoxyadenosine + H+ + L-Methionine  (cytosol)
   Genes: WP_013025102.1

87. Cobinamide adenyltransferase, EC 2.5.1.17
   ATP + Cobinamide + H+ <=> Adenosyl cobinamide + Inorganic triphosphate  (cytosol)
   Genes: WP_013025937.1

88. Cob(I)alamin adenosyltransferase, EC 2.5.1.17
   ATP + Cob(I)alamin + H+ <=> Adenosylcobalamin + Inorganic triphosphate  (cytosol)
   Genes: WP_013025937.1

89. Cobinamide adenyltransferase
   ATP + Cobinamide + H2O => Adenosyl cobinamide + Phosphate + Diphosphate  (cytosol)
   Genes: WP_013025937.1

90. Cob(I)alamin adenosyltransferase, EC 2.5.1.17
   ATP + Cob(I)alamin + H2O => Adenosylcobalamin + Phosphate + Diphosphate  (cytosol)
   Genes: WP_013025937.1

91. Chorismate pyruvate lyase, EC 4.1.3.40
   Chorismate => 4-Hydroxybenzoate + Pyruvate  (cytosol)
   Genes: WP_013024152.1

92. Cyclic pyranopterin monophosphate synthase, EC 4.1.99.18
   GTP + H2O => Cyclic pyranopterin monophosphate + Diphosphate  (cytosol)
   Genes: WP_013025109.1 and WP_014593226.1

93. Molybdopterin synthase
   Cyclic pyranopterin monophosphate + Cu2+ + 2 MoaD Protein with thiocarboxylate => 5 H+ + 2 MoaD Protein with carboxylate + Molybdopterin  (cytosol)
   Genes: WP_013025113.1 and WP_019106149.1

94. Molybdopterin synthase sulfurylase
   ATP + H+ + MoaD Protein with carboxylate => MoaD Protein with bound AMP + Diphosphate  (cytosol)
   Genes: WP_013025181.1

95. MoaD sulfuration (nadh, assumed)
   IscS with bound sulfur + MoaD Protein with bound AMP + NADH => AMP + IscS sulfur acceptor protein + MoaD Protein with thiocarboxylate + NAD+  (cytosol)
   Genes: WP_013026743.1 and WP_019106149.1

96. ISC Cysteine desulfuration
   L-Cysteine + IscS sulfur acceptor protein => L-Alanine + IscS with bound sulfur  (cytosol)
   Genes: WP_013026743.1

97. Molybdopterin adenylyltransferase, EC 2.7.7.75
   ATP + H+ + Molybdopterin => Adenylated molybdopterin + Diphosphate  (cytosol)
   Genes: WP_013024555.1 or WP_013025110.1

98. Bis-molybdenum cofactor synthase
   Molybdenum cofactor + Adenylated molybdopterin => AMP + Bis-molybdenum cofactor + Cu2+  (cytosol)
   Genes: WP_041457553.1

99. Bis-molybdopterin guanine dinucleotide synthase (single GDP)
   Bis-molybdenum cofactor + GTP + H+ => Bis-molybdopterin mono-guanine dinucleotide + Diphosphate  (cytosol)
   Genes: WP_013027792.1 or (WP_013027792.1 and WP_013027793.1)

100. Bis-molybdopterin guanine dinucleotide synthase
   Bis-molybdopterin mono-guanine dinucleotide + GTP + H+ => Bis-molybdopterin guanine dinucleotide + Diphosphate  (cytosol)
   Genes: WP_013027792.1 or (WP_013027792.1 and WP_013027793.1)

101. Molybdenum cofactor synthase
   2 H+ + Molybdate + Adenylated molybdopterin => AMP + Cu2+ + H2O + Molybdenum cofactor  (cytosol)
   Genes: WP_041457553.1

102. 3,4-Dihydroxy-2-butanone-4-phosphate synthase, EC 4.1.99.12
   D-Ribulose 5-phosphate => 3,4-dihydroxy-2-butanone 4-phosphate + Formate + H+  (cytosol)
   Genes: WP_013027247.1

103. Riboflavin synthase, EC 2.5.1.78
   4-(1-D-Ribitylamino)-5-aminouracil + 3,4-dihydroxy-2-butanone 4-phosphate => 6,7-Dimethyl-8-(1-D-ribityl)lumazine + 2 H2O + Phosphate  (cytosol)
   Genes: WP_013025602.1 or WP_013027806.1

104. Riboflavin synthase, EC 2.5.1.9
   2 6,7-Dimethyl-8-(1-D-ribityl)lumazine => 4-(1-D-Ribitylamino)-5-aminouracil + Riboflavin  (cytosol)
   Genes: WP_013027806.1 or WP_014593064.1

105. Flavin reductase, EC 1.5.1.41
   H+ + NADPH + Riboflavin => NADP+ + Reduced riboflavin  (cytosol)
   Genes: WP_013026936.1 and WP_013026937.1

106. Riboflavin kinase, EC 2.7.1.26
   ATP + Riboflavin => ADP + FMN + H+  (cytosol)
   Genes: WP_013024562.1 or WP_014607031.1

107. FMN adenylyltransferase, EC 2.7.7.2
   ATP + FMN + H+ => FAD + Diphosphate  (cytosol)
   Genes: WP_013024562.1

108. FMN reductase, EC 1.5.1.42
   FMN + H+ + NADH => Reduced FMN + NAD+  (cytosol)
   Genes: WP_013025264.1 or WP_014606595.1

109. FMN reductase, EC 1.5.1.39
   FMN + H+ + NADPH => Reduced FMN + NADP+  (cytosol)
   Genes: WP_013025264.1 or (WP_013026936.1 and WP_013026937.1)

110. 2 3 dihydroxybenzoylserine hydrolase
   2,3-dihydroxybenzoylserine + H2O => 2,3-Dihydroxybenzoate + H+ + L-Serine  (cytosol)

111. 2,3-dihydroxybenzoate adenylate synthase, EC 2.7.7.58
   2,3-Dihydroxybenzoate + ATP + H+ => (2,3-Dihydroxybenzoyl)adenylate + Diphosphate  (cytosol)

112. Enterochelin synthase
   3 (2,3-Dihydroxybenzoyl)adenylate + 3 L-seryl-AMP => 6 AMP + Enterochelin + 9 H+  (cytosol)

113. (L-seryl)adenylate synthase
   ATP + H+ + L-Serine <=> Diphosphate + L-seryl-AMP  (cytosol)
   Genes: WP_041457939.1

114. 1-Deoxy-D-xylulose kinase, EC 2.7.1
   ATP + 1-deoxy-D-xylulose => ADP + 1-deoxy-D-xylulose 5-phosphate + H+  (cytosol)
   Genes: WP_013023946.1

115. Erythrose 4-phosphate dehydrogenase, EC 1.2.1.72
   D-Erythrose 4-phosphate + H2O + NAD+ <=> 4-Phospho-D-erythronate + 2 H+ + NADH  (cytosol)
   Genes: WP_013027076.1 or WP_014593833.1

116. Erythronate 4-phosphate (4per) dehydrogenase, EC 1.1.1.290
   4-Phospho-D-erythronate + NAD+ <=> H+ + NADH + 2-Oxo-3-hydroxy-4-phosphobutanoate  (cytosol)
   Genes: WP_033766063.1 or WP_041457758.1

117. FAD reductase, EC 1.5.1.45
   FAD + H+ + NADH => FADH2 + NAD+  (cytosol)
   Genes: WP_013026405.1

118. FAD reductase, EC 1.5.1.45
   FAD + H+ + NADPH => FADH2 + NADP+  (cytosol)
   Genes: WP_013026936.1 and WP_013026937.1

119. GDP diphosphokinase, EC 2.7.6.5
   ATP + GDP => AMP + H+ + Guanosine 3',5'-bis(diphosphate)  (cytosol)
   Genes: WP_013026949.1 or WP_013027771.1

120. Guanosine-3',5'-bis(diphosphate) 3'-diphosphatase, EC 3.1.7.2
   H2O + Guanosine 3',5'-bis(diphosphate) => GDP + Diphosphate  (cytosol)
   Genes: WP_013024024.1 or WP_013027771.1

121. Glutathione hydralase (periplasmic), EC 3.4.19, 3.4.19.13
   Reduced glutathione + H2O => Cys-Gly + L-Glutamate  (periplasm)
   Genes: WP_014604834.1

122. GTP cyclohydrolase I, EC 3.5.4.16
   GTP + H2O => 2-Amino-4-hydroxy-6-(erythro-1,2,3-trihydroxypropyl)dihydropteridine triphosphate + Formate + H+  (cytosol)
   Genes: WP_013026423.1

123. Dihydroneopterin triphosphate pyrophosphatase, EC 3.6.1.67
   2-Amino-4-hydroxy-6-(erythro-1,2,3-trihydroxypropyl)dihydropteridine triphosphate + H2O => Dihydroneopterin monophosphate + H+ + Diphosphate  (cytosol)
   Genes: WP_013024082.1 or WP_013024622.1 or WP_013025805.1 or WP_013026082.1 or WP_013026988.1

124. Dihydroneopterin monophosphate dephosphorylase, EC 3.6.1.-
   Dihydroneopterin monophosphate + H2O => Dihydroneopterin + Phosphate  (cytosol)
   Genes: WP_013024082.1 or WP_013025783.1 or WP_013025805.1 or WP_013026988.1

125. Dihydroneopterin aldolase reversible, EC 4.1.2.25
   Dihydroneopterin <=> 6-hydroxymethyl dihydropterin + Glycolaldehyde  (cytosol)
   Genes: WP_013027255.1

126. 6-hydroxymethyl-dihydropterin pyrophosphokinase, EC 2.7.6.3
   6-hydroxymethyl dihydropterin + ATP => 6-hydroxymethyl-dihydropterin pyrophosphate + AMP + H+  (cytosol)
   Genes: WP_013024661.1

127. GTP cyclohydrolase II (25drapp), EC 3.5.4.25
   GTP + 3 H2O => 2,5-Diamino-6-(ribosylamino)-4-(3H)-pyrimidinone 5'-phosphate + Formate + 2 H+ + Diphosphate  (cytosol)
   Genes: WP_015700216.1

128. Diaminohydroxyphosphoribosylaminopryrimidine deaminase (25drapp), EC 3.5.4.26
   2,5-Diamino-6-(ribosylamino)-4-(3H)-pyrimidinone 5'-phosphate + H+ + H2O => 5-Amino-6-(5'-phosphoribosylamino)uracil + Ammonium  (cytosol)
   Genes: WP_013024859.1

129. 5-amino-6-(5-phosphoribosylamino)uracil reductase, EC 1.1.1.193
   5-Amino-6-(5'-phosphoribosylamino)uracil + H+ + NADPH => 5-Amino-6-(5'-phosphoribitylamino)uracil + NADP+  (cytosol)
   Genes: WP_013024859.1

130. Pyrimidine phosphatase, EC 3.1.3.-
   5-Amino-6-(5'-phosphoribitylamino)uracil + H2O => 4-(1-D-Ribitylamino)-5-aminouracil + Phosphate  (cytosol)
   Genes: WP_013024135.1

131. GTP diphosphokinase, EC 2.7.6.5
   ATP + GTP => AMP + Guanosine 3'-diphosphate 5'-triphosphate + H+  (cytosol)
   Genes: WP_013024024.1 or WP_013026949.1

132. Guanosine 3'-diphosphate 5'-triphosphate 3'-diphosphatase, EC 3.1.7.2
   Guanosine 3'-diphosphate 5'-triphosphate + H2O => GTP + Diphosphate  (cytosol)
   Genes: WP_013027771.1

133. Guanosine-5'-triphosphate,3'-diphosphate diphosphatase, EC 3.6.1.40
   Guanosine 3'-diphosphate 5'-triphosphate + H2O => H+ + Phosphate + Guanosine 3',5'-bis(diphosphate)  (cytosol)
   Genes: WP_013026709.1 or WP_041457435.1

134. Hydroxyethylthiazole kinase, EC 2.7.1.50
   4-Methyl-5-(2-hydroxyethyl)-thiazole + ATP => 4-Methyl-5-(2-phosphoethyl)-thiazole + ADP + H+  (cytosol)
   Genes: WP_013026405.1

135. Hydroxymethylpyrimidine kinase (ATP), EC 2.7.1.49
   4-Amino-5-hydroxymethyl-2-methylpyrimidine + ATP => 4-Amino-2-methyl-5-phosphomethylpyrimidine + ADP + H+  (cytosol)
   Genes: WP_013025653.1 or WP_013026639.1 or WP_041457721.1

136. Lipoate-ATP adenylate transferase, EC 2.7.7.63
   ATP + Lipoate => Lipoyl-AMP + Diphosphate  (cytosol)
   Genes: WP_022622845.1

137. Lipoyl-adenylate protein ligase
   Lipoyl-AMP => AMP + Lipoate (protein bound)  (cytosol)
   Genes: WP_022622845.1

138. Lipoyl(octanoyl) transferase
   H+ + Octanoyl-ACP (n-C8:0ACP) => Acyl carrier protein + Octanoate (protein bound)  (cytosol)
   Genes: WP_013025008.1

139. Lipoate synthase
   [4Fe-4S] iron-sulfur cluster + 2 S-Adenosyl-L-methionine + H+ + NAD+ + Octanoate (protein bound) => [2Fe-2S] iron-sulfur cluster + 2 5'-Deoxyadenosine + 2 Fe2+ + Lipoate (protein bound) + 2 L-Methionine + NADH  (cytosol)
   Genes: WP_013025007.1

140. Biotin synthase
   [2Fe-2S] iron-sulfur cluster + S-Adenosyl-L-methionine + Dethiobiotin => [2Fe-1S] desulfurated iron-sulfur cluster + Biotin + 5'-Deoxyadenosine + H+ + L-Methionine  (cytosol)
   Genes: WP_013025102.1

141. SUF [2Fe-2S] regeneration
   [2Fe-1S] desulfurated iron-sulfur cluster + ATP + H2O + SufBCD scaffold complex + SufSE with bound sulfur => ADP + 5 H+ + Phosphate + SufBCD with bound [2Fe-2S] cluster + SufSE sulfur acceptor complex  (cytosol)
   Genes: WP_013025594.1 and WP_013025595.1 and WP_013025596.1 and WP_013025598.1 and WP_041457615.1

142. SUF [2Fe-2S] Synthesis II
   ATP + FADH2 + 2 Fe2+ + H2O + SufBCD with bound [2Fe-2S] cluster + 2 SufSE with bound sulfur => ADP + FAD + 7 H+ + Phosphate + SufBCD with two bound [2Fe-2S] clusters + 2 SufSE sulfur acceptor complex  (cytosol)

143. SUF [4Fe-4S] Reduction
   FADH2 + 2 H+ + SufBCD with two bound [2Fe-2S] clusters => FAD + SufBCD with bound [4Fe-4S] cluster  (cytosol)
   Genes: WP_013025594.1 and WP_013025595.1 and WP_013025596.1

144. SUF [4Fe-4S] Transfer
   4 H+ + SufBCD with bound [4Fe-4S] cluster => [4Fe-4S] iron-sulfur cluster + SufBCD scaffold complex  (cytosol)
   Genes: WP_013025593.1 and WP_013025594.1 and WP_013025595.1 and WP_013025596.1

145. SUF Cysteine desulfuration
   L-Cysteine + SufSE sulfur acceptor complex => L-Alanine + SufSE with bound sulfur  (cytosol)
   Genes: WP_013025598.1 and WP_041457615.1

146. SUF [2Fe-2S] Transfer
   4 H+ + SufBCD with bound [2Fe-2S] cluster => [2Fe-2S] iron-sulfur cluster + SufBCD scaffold complex  (cytosol)
   Genes: WP_013025593.1 and WP_013025594.1 and WP_013025595.1 and WP_013025596.1

147. 3-methyl-2-oxobutanoate hydroxymethyltransferase, EC 2.1.2.11
   3-Methyl-2-oxobutanoate + H2O + 5,10-Methylenetetrahydrofolate => 2-Dehydropantoate + 5,6,7,8-Tetrahydrofolate  (cytosol)
   Genes: WP_013024660.1

148. 2-dehydropantoate 2-reductase, EC 1.1.1.169
   2-Dehydropantoate + H+ + NADPH => NADP+ + (R)-Pantoate  (cytosol)
   Genes: WP_013024871.1 or WP_013027660.1 or WP_028715312.1

149. NAD diphosphatase, EC 3.6.1.9
   H2O + NAD+ => AMP + 2 H+ + NMN  (cytosol)
   Genes: WP_013024122.1 or WP_013026637.1

150. Nicotinamide-nucleotide adenylyltransferase, EC 2.7.7.18
   ATP + H+ + NMN => NAD+ + Diphosphate  (cytosol)
   Genes: WP_014595284.1 or WP_041457535.1

151. NAD kinase, EC 2.7.1.23
   ATP + NAD+ => ADP + H+ + NADP+  (cytosol)
   Genes: WP_014605252.1

152. NAD nucleosidase, EC 3.5.1.-
   H2O + NAD+ => ADPribose + H+ + Nicotinamide  (cytosol)

153. Nicotinamidase, EC 3.5.1.19
   H2O + Nicotinamide => Nicotinate + Ammonium  (cytosol)
   Genes: WP_013025983.1 or WP_013026279.1

154. Nicotinic acid mononucleotide pyrophosphorylase, EC 6.3.4.21
   ATP + H2O + Nicotinate + 5-Phospho-alpha-D-ribose 1-diphosphate => ADP + Nicotinate D-ribonucleotide + Phosphate + Diphosphate  (cytosol)
   Genes: WP_028714994.1

155. NAD synthase (nh3), EC 6.3.1.5
   ATP + Deamino-NAD+ + Ammonium => AMP + H+ + NAD+ + Diphosphate  (cytosol)
   Genes: WP_014605972.1

156. Nmn hydrolysis, EC 3.1.3.5
   H2O + NMN => Phosphate + N Ribosylnicotinamide C11H15N2O5  (extracellular space)
   Genes: WP_013026936.1 or WP_013026939.1

157. Naphthoate synthase, EC 4.1.3.36
   O-Succinylbenzoyl-CoA => CoA + 1,4-Dihydroxy-2-naphthoate  (cytosol)
   Genes: WP_014593642.1

158. Octanoate non-lipoylated apo domain ligase
   ATP + H+ + Octanoate (n-C8:0) => AMP + Octanoate (protein bound) + Diphosphate  (cytosol)
   Genes: WP_022622845.1

159. Ribosylnicotinamide kinase, EC 2.7.1.22
   ATP + N Ribosylnicotinamide C11H15N2O5 => ADP + H+ + NMN  (cytosol)
   Genes: WP_013026718.1 or WP_014595284.1

160. Thiamine kinase, EC 2.7.1.89
   ATP + Thiamin => ADP + H+ + Thiamin monophosphate  (cytosol)
   Genes: WP_013025379.1